Carbohydrate metabolism > oxidative pentose phosphate pathway > oxidative phase
Triticum dicoccoides, MapMan bin assignment (PLAZA 5.0)

Identifier: 3.9.1
Parent bin: Carbohydrate metabolism > oxidative pentose phosphate pathway
Child terms with annotated genes: Carbohydrate metabolism > oxidative pentose phosphate pathway > oxidative phase > glucose-6-phosphate dehydrogenase (10); Carbohydrate metabolism > oxidative pentose phosphate pathway > oxidative phase > 6-phosphogluconolactonase (5); Carbohydrate metabolism > oxidative pentose phosphate pathway > oxidative phase > 6-phosphogluconate dehydrogenase (5)

Carbohydrate metabolism > oxidative pentose phosphate pathway > oxidative phase > glucose-6-phosphate dehydrogenase (10):
- LOC119285534 (inactive glucose-6-phosphate 1-dehydrogenase 4, chloroplastic-like)
- LOC119290656 (inactive glucose-6-phosphate 1-dehydrogenase 4, chloroplastic-like)
- LOC119316251 (glucose-6-phosphate 1-dehydrogenase, chloroplastic-like)
- LOC119317001 (glucose-6-phosphate 1-dehydrogenase, cytoplasmic isoform-like)
- LOC119322714 (glucose-6-phosphate 1-dehydrogenase, cytoplasmic isoform-like)
- LOC119322980 (glucose-6-phosphate 1-dehydrogenase, chloroplastic-like)
- LOC119355521 (glucose-6-phosphate 1-dehydrogenase, cytoplasmic isoform)
- LOC119362082 (glucose-6-phosphate 1-dehydrogenase 2, chloroplastic-like)
- LOC119364676 (glucose-6-phosphate 1-dehydrogenase, cytoplasmic isoform)
- TRIDC2AG007480

Carbohydrate metabolism > oxidative pentose phosphate pathway > oxidative phase > 6-phosphogluconolactonase (5):
- LOC119302565 (probable 6-phosphogluconolactonase 4, chloroplastic)
- LOC119330079 (probable 6-phosphogluconolactonase 3, chloroplastic)
- LOC119353863 (probable 6-phosphogluconolactonase 2)
- LOC119363040 (probable 6-phosphogluconolactonase 2)
- TRIDC5BG050690

Carbohydrate metabolism > oxidative pentose phosphate pathway > oxidative phase > 6-phosphogluconate dehydrogenase (5):
- TRIDC3AG071330
- TRIDC7AG010750
- LOC119288477 (6-phosphogluconate dehydrogenase, decarboxylating 2, chloroplastic)
- TRIDC1BG060140
- TRIDC4AG067400
